# Glycolysis / Gluconeogenesis - Halomonas qinghailakensis
KEGG pathway hqn00010
Organism: Halomonas qinghailakensis (Prokaryotes > Bacteria > other Gammaproteobacteria > Halomonas)
Projected from a reference pathway through KEGG orthologs, so not all of it need apply to this organism.
Only part of this genome's gene assignments is listed here.
Class: Metabolism > Carbohydrate metabolism

Glycolysis (Embden-Meyerhof pathway), glucose => pyruvate (module M00001, complete in this genome)
Step 1: alpha-D-Glucose => alpha-D-Glucose 6-phosphate. ATP + alpha-D-Glucose <=> ADP + alpha-D-Glucose 6-phosphate (R01786, EC 2.7.1.2). Catalysed by glucokinase: glk (M0220_00855).
Step 2: alpha-D-Glucose 6-phosphate <=> D-Fructose 6-phosphate (R13199, EC 5.3.1.9). Catalysed by glucose-6-phosphate isomerase: pgi (M0220_01040), pgi (M0220_13570), pgi (M0220_14315).
Step 3: D-Fructose 6-phosphate => D-Fructose 1,6-bisphosphate. ATP + D-Fructose 6-phosphate <=> ADP + D-Fructose 1,6-bisphosphate (R00756, EC 2.7.1.11). Catalysed by ATP-dependent phosphofructokinase / diphosphate-dependent phosphofructokinase: M0220_15870.
Step 4: D-Fructose 1,6-bisphosphate <=> Glycerone phosphate + D-Glyceraldehyde 3-phosphate (R01068, EC 4.1.2.13). Catalysed by fructose-bisphosphate aldolase, class II: fba (M0220_07425).
Step 5: Glycerone phosphate <=> D-Glyceraldehyde 3-phosphate. D-Glyceraldehyde 3-phosphate <=> Glycerone phosphate (R01015, EC 5.3.1.1). Catalysed by triosephosphate isomerase (TIM): tpiA (M0220_06150).
Step 6: D-Glyceraldehyde 3-phosphate <=> 3-Phospho-D-glyceroyl phosphate. Reaction R01061 or R01063.
Step 7: 3-Phospho-D-glyceroyl phosphate <=> 3-Phospho-D-glycerate. ATP + 3-Phospho-D-glycerate <=> ADP + 3-Phospho-D-glyceroyl phosphate (R01512, EC 2.7.2.3). Catalysed by phosphoglycerate kinase: M0220_07420.
Step 8: 3-Phospho-D-glycerate <=> 2-Phospho-D-glycerate. 2-Phospho-D-glycerate <=> 3-Phospho-D-glycerate (R01518, EC 5.4.2.12). Catalysed by 2,3-bisphosphoglycerate-independent phosphoglycerate mutase: gpmI (M0220_07520).
Step 9: 2-Phospho-D-glycerate <=> Phosphoenolpyruvate. 2-Phospho-D-glycerate <=> Phosphoenolpyruvate + H2O (R00658, EC 4.2.1.11). Catalysed by enolase 1/2/3: eno (M0220_04140).
Step 10: Phosphoenolpyruvate => Pyruvate. ATP + Pyruvate <=> ADP + Phosphoenolpyruvate (R00200, EC 2.7.1.40). Catalysed by pyruvate kinase: pyk (M0220_01010), pyk (M0220_11210).

Pyruvate oxidation, pyruvate => acetyl-CoA (module M00307, complete in this genome)
Step 1: Pyruvate + Thiamin diphosphate => 2-(alpha-Hydroxyethyl)thiamine diphosphate. Pyruvate + Thiamin diphosphate <=> 2-(alpha-Hydroxyethyl)thiamine diphosphate + CO2 (R00014, EC 1.2.4.1). Catalysed by pyruvate dehydrogenase E1 component: aceE (M0220_01055).
Step 2: 2-(alpha-Hydroxyethyl)thiamine diphosphate + Enzyme N6-(lipoyl)lysine <=> [Dihydrolipoyllysine-residue acetyltransferase] S-acetyldihydrolipoyllysine + Thiamin diphosphate (R03270, EC 1.2.4.1). Catalysed by pyruvate dehydrogenase E1 component: aceE.
Step 3: [Dihydrolipoyllysine-residue acetyltransferase] S-acetyldihydrolipoyllysine <=> Acetyl-CoA + Enzyme N6-(dihydrolipoyl)lysine. Acetyl-CoA + Enzyme N6-(dihydrolipoyl)lysine <=> CoA + [Dihydrolipoyllysine-residue acetyltransferase] S-acetyldihydrolipoyllysine (R02569, EC 2.3.1.12). Catalysed by pyruvate dehydrogenase E2 component (dihydrolipoyllysine-residue acetyltransferase): aceF (M0220_01060), aceF (M0220_10960).
Alternative to steps 1-3: Pyruvate => Acetyl-CoA. Pyruvate + CoA + NAD+ <=> Acetyl-CoA + CO2 + NADH + H+ (R00209, EC 1.2.1.104). Catalysed by pyruvate dehydrogenase E1 component: aceE; dihydrolipoyl dehydrogenase: lpdA (M0220_02765); pyruvate dehydrogenase E2 component (dihydrolipoyllysine-residue acetyltransferase): aceF.
Step 4: Enzyme N6-(dihydrolipoyl)lysine <=> Enzyme N6-(lipoyl)lysine. Enzyme N6-(dihydrolipoyl)lysine + NAD+ <=> Enzyme N6-(lipoyl)lysine + NADH + H+ (R07618, EC 1.8.1.4). Catalysed by dihydrolipoyl dehydrogenase: lpdA.

Further reactions
beta-D-Glucose => beta-D-Glucose 6-phosphate. ATP + beta-D-Glucose <=> ADP + beta-D-Glucose 6-phosphate (R01600, EC 2.7.1.2). Catalysed by glucokinase: glk.
alpha-D-Glucose 6-phosphate <=> beta-D-Glucose 6-phosphate (R02739, EC 5.3.1.9). Catalysed by glucose-6-phosphate isomerase: pgi.
alpha-D-Glucose 6-phosphate <=> beta-D-Fructose 6-phosphate (R02740, EC 5.3.1.9). Catalysed by glucose-6-phosphate isomerase: pgi.
D-Fructose 6-phosphate <=> D-Fructose 1,6-bisphosphate. Diphosphate + D-Fructose 6-phosphate <=> Orthophosphate + D-Fructose 1,6-bisphosphate (R00764, EC 2.7.1.90). Catalysed by ATP-dependent phosphofructokinase / diphosphate-dependent phosphofructokinase: M0220_15870.
Acetaldehyde <=> Acetate. Acetaldehyde + NADP+ + H2O <=> Acetate + NADPH + H+ (R00711, EC 1.2.1.-). Catalysed by aldehyde dehydrogenase: M0220_11300.
Ethanol <=> Acetaldehyde. Ethanol + NADP+ <=> Acetaldehyde + NADPH + H+ (R00746, EC 1.1.1.2). Catalysed by alcohol dehydrogenase (NADP+): M0220_12420.
Ethanol <=> Acetaldehyde. Ethanol + NAD+ <=> Acetaldehyde + NADH + H+ (R00754, EC 1.1.1.1). Catalysed by alcohol dehydrogenase, propanol-preferring: adhP (M0220_11305).
D-Glucose 1-phosphate <=> alpha-D-Glucose 6-phosphate (R00959, EC 5.4.2.2). Catalysed by phosphoglucomutase: pgm (M0220_13565).

Modules complete in this genome
Glycolysis, core module involving three-carbon compounds (M00002)
Glycolysis (Embden-Meyerhof pathway), glucose => pyruvate (M00001)
Pyruvate oxidation, pyruvate => acetyl-CoA (M00307)
